DNA replication in Comamonas antarctica

Class: Genetic information processing. Proteins placed by automatic annotation (unreviewed entries).

Member: ribonucleoside-diphosphate reductase (EC 1.17.4.1). Genes: HUK68_02470 (A0A6N1X1K7), HUK68_02465 (A0A6N1X286)
  a 2'-deoxyribonucleoside 5'-diphosphate + [thioredoxin]-disulfide + H2O = a ribonucleoside 5'-diphosphate + [thioredoxin]-dithiol [RHEA:23252]
